Glycerophospholipid metabolism in Nocardioides mangrovicus

Class: Membrane lipid metabolism. Proteins placed by automatic annotation (unreviewed entries).

Member: glycerol-3-phosphate dehydrogenase [NAD(P)(+)] (EC 1.1.1.94). Genes: D9V37_04370 (A0A3L8P7Y6)
  sn-glycerol 3-phosphate + NADP(+) = dihydroxyacetone phosphate + NADPH + H(+) [RHEA:11096]
